Gluconeogenesis in Tenacibaculum caenipelagi

Class: Carbohydrate biosynthesis. Proteins placed by automatic annotation (unreviewed entries).

Member: glucose-6-phosphate isomerase (EC 5.3.1.9). Genes: pgi (DFQ07_1201, A0A4R6TKY6)
  alpha-D-glucose 6-phosphate = beta-D-fructose 6-phosphate [RHEA:11816]
Member: triose-phosphate isomerase (EC 5.3.1.1). Genes: tpiA (DFQ07_0459, A0A4V3D3K2)
  D-glyceraldehyde 3-phosphate = dihydroxyacetone phosphate [RHEA:18585]
Member: phosphoenolpyruvate carboxykinase (ATP) (EC 4.1.1.49). Genes: pckA (DFQ07_0600, A0A4R6TMG9)
  oxaloacetate + ATP = phosphoenolpyruvate + ADP + CO2 [RHEA:18617]
